Molybdopterin biosynthesis in Methylobacterium gossipiicola

Class: Cofactor biosynthesis. Proteins placed by automatic annotation (unreviewed entries).

Member: molybdopterin synthase (EC 2.8.1.12). Genes: SAMN05192565_103198 (A0A1I2RVM7)
  2 [molybdopterin-synthase sulfur-carrier protein]-C-terminal-Gly-aminoethanethioate + cyclic pyranopterin phosphate + H2O = molybdopterin + 2 [molybdopterin-synthase sulfur-carrier protein]-C-terminal Gly-Gly + 2 H(+) [RHEA:26333]
Member: molybdopterin molybdotransferase (EC 2.10.1.1). Genes: SAMN05192565_10160 (A0A1I2QCX8), SAMN05192565_11397 (A0A1I2V6J7), SAMN05192565_11398 (A0A1I2V7F5), SAMN05192565_113100 (A0A1I2V7K4)
  adenylyl-molybdopterin + molybdate = Mo-molybdopterin + AMP + H(+) [RHEA:35047]
Member: GTP 3',8-cyclase (EC 4.1.99.22). Genes: moaA (SAMN05192565_12819, A0A1I2WWJ1)
  GTP + AH2 + S-adenosyl-L-methionine = (8S)-3',8-cyclo-7,8-dihydroguanosine 5'-triphosphate + 5'-deoxyadenosine + L-methionine + A + H(+) [RHEA:49576]
Member: cyclic pyranopterin monophosphate synthase (EC 4.6.1.17). Genes: moaC (SAMN05192565_10161, A0A1I2QCZ7)
  (8S)-3',8-cyclo-7,8-dihydroguanosine 5'-triphosphate = cyclic pyranopterin phosphate + diphosphate [RHEA:49580]
Other members. Genes: SAMN05192565_102218 (A0A1I2RJ77), SAMN05192565_10585 (A0A1I2SNL1)
